# Mycolic acid biosynthesis - Arcticibacterium luteifluviistationis
KEGG pathway als00074
Organism: Arcticibacterium luteifluviistationis (Prokaryotes > Bacteria > Bacteroidota > Arcticibacterium)
The steps and any description are KEGG's general ones. This genome's genes are matched to them by orthology.
Class: Metabolism > Lipid metabolism

Mycolic acids are alpha-alkyl, beta-hydroxy long-chain fatty acids, which are essential components of the cell walls of mycobacteria and related bacteria such as Nocardia and Rhodococcus. The structures of mycolic acids are composed of a meromycolic chain and an alpha-branch. Functional groups and carbon chain lengths vary depending on the genus, species and strain levels of bacteria. Corynebacteria also synthesize mycolic acids, called corynomycolic acids, which are shorter and less modified than mycobacterial mycolic acids. In mycobacteria, the biosynthetic pathway starts with de novo synthesis and elongation of fatty acids by FAS I and FAS II, respectively. FAS II products undergo further elongation, desaturation and modification to produce meromycolic acids, while carboxylation of very-long-chain acyl-CoA further elongated by FAS I yields carboxyacyl-CoA (alpha-branch). Mycolic beta-ketoester formed by condensation of the activated meromycolic chain and the carboxylated acyl chain, upon reduction, leads to the mature mycolate, TMM (trehalose monomycolate). Mycolyltransferase (Ag85) then catalyzes the transfer of a mycolate from TMM to the cell wall arabinogalactan and to other TMMs to form mAGP and TDM (trehalose dimycolate), respectively.

Reactions
  Malonyl-CoA + Acyl-carrier protein => Malonyl-[acyl-carrier protein]. Malonyl-CoA + Acyl-carrier protein <=> CoA + Malonyl-[acyl-carrier protein] (R01626, EC 2.3.1.39). Catalysed by [acyl-carrier-protein] S-malonyltransferase: fabD (DJ013_19410).

Other genes on the map
  DJ013_21815: acyl-ACP desaturase [K03921; EC 1.14.19.2, 1.14.19.11, 1.14.19.26]
